Selenocysteinyl-tRNA(Sec) biosynthesis in Petasospora fabianii

Class: Aminoacyl-tRNA biosynthesis. Proteins placed by automatic annotation (unreviewed entries).

Other members. Genes: BON22_1258 (A0A061AU81), BON22_4300 (A0A061BER8)
